Protein biosynthesis > aminoacyl-tRNA synthetase activities > threonine-tRNA ligase
Spirodela polyrhiza, MapMan bin assignment (PLAZA 5.0)

Identifier: 17.2.19
Parent bin: Protein biosynthesis > aminoacyl-tRNA synthetase activities

Genes assigned to this bin (2):
- Spipo10G0042400
- Spipo12G0032900
